AMP biosynthesis via de novo pathway in Gottfriedia solisilvae

Class: Purine metabolism. Proteins placed by automatic annotation (unreviewed entries).

Sub-pathway: AMP from IMP
Step 1 of 2: adenylosuccinate synthase (EC 6.3.4.4). Genes: purA (GCM10007380_36040, A0A8J3ANU2)
  IMP + L-aspartate + GTP = N(6)-(1,2-dicarboxyethyl)-AMP + GDP + phosphate + 2 H(+) [RHEA:15753]
Step 2 of 2: adenylosuccinate lyase (EC 4.3.2.2). Genes: GCM10007380_39600 (A0A8J3AS21)
  N(6)-(1,2-dicarboxyethyl)-AMP = fumarate + AMP [RHEA:16853]
  (2S)-2-[5-amino-1-(5-phospho-beta-D-ribosyl)imidazole-4-carboxamido]succinate = 5-amino-1-(5-phospho-beta-D-ribosyl)imidazole-4-carboxamide + fumarate [RHEA:23920]
